# Lipoic acid metabolism - Methylibium sp. Pch-M
KEGG pathway metp00785
Organism: Methylibium sp. Pch-M (Prokaryotes > Bacteria > Betaproteobacteria > Methylibium)
Genes are placed on KEGG's reference pathway by orthology. The organism may not use every step.
Only part of this genome's gene assignments is listed here.
Class: Metabolism > Metabolism of cofactors and vitamins

[Pyruvate oxidation, pyruvate => acetyl-CoA (module M00307, complete in this genome)]
Step 1: Pyruvate + Thiamin diphosphate => 2-(alpha-Hydroxyethyl)thiamine diphosphate. Pyruvate + Thiamin diphosphate <=> 2-(alpha-Hydroxyethyl)thiamine diphosphate + CO2 (R00014, EC 1.2.4.1). Catalysed by pyruvate dehydrogenase E1 component: C1M51_13525, aceE (C1M51_17060).
Step 2: 2-(alpha-Hydroxyethyl)thiamine diphosphate + Enzyme N6-(lipoyl)lysine <=> [Dihydrolipoyllysine-residue acetyltransferase] S-acetyldihydrolipoyllysine + Thiamin diphosphate (R03270, EC 1.2.4.1). Catalysed by pyruvate dehydrogenase E1 component: C1M51_13525, aceE.
Step 3: [Dihydrolipoyllysine-residue acetyltransferase] S-acetyldihydrolipoyllysine => Acetyl-CoA + Enzyme N6-(dihydrolipoyl)lysine. Acetyl-CoA + Enzyme N6-(dihydrolipoyl)lysine <=> CoA + [Dihydrolipoyllysine-residue acetyltransferase] S-acetyldihydrolipoyllysine (R02569, EC 2.3.1.12). Catalysed by pyruvate dehydrogenase E2 component (dihydrolipoyllysine-residue acetyltransferase): C1M51_00220, aceF (C1M51_17065).
- Alternative to steps 1-3: Pyruvate => Acetyl-CoA. Pyruvate + CoA + NAD+ <=> Acetyl-CoA + CO2 + NADH + H+ (R00209, EC 1.2.1.104). Catalysed by pyruvate dehydrogenase E1 component: C1M51_13525, aceE; dihydrolipoyl dehydrogenase: C1M51_16200, lpdA (C1M51_17070), lpdA (C1M51_17555); pyruvate dehydrogenase E2 component (dihydrolipoyllysine-residue acetyltransferase): C1M51_00220, aceF.
Step 4: Enzyme N6-(dihydrolipoyl)lysine <=> Enzyme N6-(lipoyl)lysine. Enzyme N6-(dihydrolipoyl)lysine + NAD+ <=> Enzyme N6-(lipoyl)lysine + NADH + H+ (R07618, EC 1.8.1.4). Catalysed by dihydrolipoyl dehydrogenase: C1M51_16200, lpdA.

[Lipoic acid biosynthesis, plants and bacteria, octanoyl-ACP => dihydrolipoyl-E2/H (module M00881, complete in this genome)]
Step 1: Octanoyl-[acp] => [Lipoyl-carrier protein E2]-N6-octanoyl-L-lysine. Octanoyl-[acp] + Lipoyl-carrier protein E2 <=> [Lipoyl-carrier protein E2]-N6-octanoyl-L-lysine + Acyl-carrier protein (R12427, EC 2.3.1.181). Catalysed by lipoyl(octanoyl) transferase: C1M51_10770.
Step 2: [Lipoyl-carrier protein E2]-N6-octanoyl-L-lysine => Enzyme N6-(dihydrolipoyl)lysine. [Lipoyl-carrier protein E2]-N6-octanoyl-L-lysine + [Fe-S] cluster scaffold protein carrying a [4Fe-4S]2+ cluster + 2 S-Adenosyl-L-methionine + 2 Reduced [2Fe-2S] ferredoxin + 8 H+ <=> Enzyme N6-(dihydrolipoyl)lysine + [Fe-S] cluster scaffold protein + 2 Hydrogen sulfide + 4 Fe2+ + 2 L-Methionine + 2 5'-Deoxyadenosine + 2 Oxidized [2Fe-2S] ferredoxin (R12423, EC 2.8.1.8). Catalysed by lipoyl synthase: lipA (C1M51_00230), lipA (C1M51_10775).
Step 3: From the substrate of step 1: Octanoyl-[acp] => [Glycine cleavage system H]-N6-octanoyl-L-lysine. Octanoyl-[acp] + Glycine cleavage system H <=> [Glycine cleavage system H]-N6-octanoyl-L-lysine + Acyl-carrier protein (R12428, EC 2.3.1.181). Catalysed by lipoyl(octanoyl) transferase: C1M51_10770.
Step 4: [Glycine cleavage system H]-N6-octanoyl-L-lysine => Dihydrolipoylprotein. [Glycine cleavage system H]-N6-octanoyl-L-lysine + [Fe-S] cluster scaffold protein carrying a [4Fe-4S]2+ cluster + 2 S-Adenosyl-L-methionine + 2 Reduced [2Fe-2S] ferredoxin + 8 H+ <=> Dihydrolipoylprotein + [Fe-S] cluster scaffold protein + 2 Hydrogen sulfide + 4 Fe2+ + 2 L-Methionine + 2 5'-Deoxyadenosine + 2 Oxidized [2Fe-2S] ferredoxin (R12424, EC 2.8.1.8). Catalysed by lipoyl synthase: lipA.

[Glycine cleavage system (module M00621, complete in this genome)]
Step 1: Glycine + Lipoylprotein <=> [Protein]-S8-aminomethyldihydrolipoyllysine + CO2 (R03425, EC 1.4.4.2). Catalysed by glycine cleavage system P protein (glycine dehydrogenase): C1M51_01060.
Step 2: [Protein]-S8-aminomethyldihydrolipoyllysine + Tetrahydrofolate <=> Dihydrolipoylprotein + 5,10-Methylenetetrahydrofolate + Ammonia (R04125, EC 2.1.2.10). Catalysed by glycine cleavage system T protein (aminomethyltransferase): gcvT (C1M51_01050).
Step 3: Dihydrolipoylprotein <=> Lipoylprotein. Dihydrolipoylprotein + NAD+ <=> Lipoylprotein + NADH + H+ (R03815, EC 1.8.1.4). Catalysed by dihydrolipoyl dehydrogenase: C1M51_16200, lpdA.
Step 4: From the substrate of step 2: Glycine + Tetrahydrofolate => Ammonia + 5,10-Methylenetetrahydrofolate. Glycine + Tetrahydrofolate + NAD+ <=> 5,10-Methylenetetrahydrofolate + Ammonia + CO2 + NADH + H+ (R01221, EC 1.4.1.27). Catalysed by glycine cleavage system P protein (glycine dehydrogenase): C1M51_01060; dihydrolipoyl dehydrogenase: C1M51_16200, lpdA; glycine cleavage system T protein (aminomethyltransferase): gcvT; glycine cleavage system H protein: gcvH (C1M51_01055).

[Further reactions]
- 2-Oxoglutarate + Thiamin diphosphate => 3-Carboxy-1-hydroxypropyl-ThPP. 2-Oxoglutarate + Thiamin diphosphate <=> 3-Carboxy-1-hydroxypropyl-ThPP + CO2 (R00621, EC 1.2.4.2). Catalysed by 2-oxoglutarate dehydrogenase E1 component: sucA (C1M51_17540).
- 3-Carboxy-1-hydroxypropyl-ThPP + Enzyme N6-(lipoyl)lysine <=> [Dihydrolipoyllysine-residue succinyltransferase] S-succinyldihydrolipoyllysine + Thiamin diphosphate (R03316, EC 1.2.4.2). Catalysed by 2-oxoglutarate dehydrogenase E1 component: sucA.
- [Dihydrolipoyllysine-residue succinyltransferase] S-glutaryldihydrolipoyllysine => Enzyme N6-(dihydrolipoyl)lysine + Glutaryl-CoA. Glutaryl-CoA + Enzyme N6-(dihydrolipoyl)lysine <=> CoA + [Dihydrolipoyllysine-residue succinyltransferase] S-glutaryldihydrolipoyllysine (R02571, EC 2.3.1.61). Catalysed by 2-oxoglutarate dehydrogenase E2 component (dihydrolipoamide succinyltransferase): C1M51_17545.
- [Dihydrolipoyllysine-residue succinyltransferase] S-succinyldihydrolipoyllysine => Succinyl-CoA + Enzyme N6-(dihydrolipoyl)lysine. Succinyl-CoA + Enzyme N6-(dihydrolipoyl)lysine <=> CoA + [Dihydrolipoyllysine-residue succinyltransferase] S-succinyldihydrolipoyllysine (R02570, EC 2.3.1.61). Catalysed by 2-oxoglutarate dehydrogenase E2 component (dihydrolipoamide succinyltransferase): C1M51_17545.

[Modules complete in this genome]
- Glycine cleavage system (M00621)
- Pyruvate oxidation, pyruvate => acetyl-CoA (M00307)
- Lipoic acid biosynthesis, plants and bacteria, octanoyl-ACP => dihydrolipoyl-E2/H (M00881)
